L-leucine biosynthesis in Halolamina pelagica

Class: Amino-acid biosynthesis. Proteins placed by automatic annotation (unreviewed entries).

Sub-pathway: L-leucine from 3-methyl-2-oxobutanoate
Step 2 of 4: 3-isopropylmalate dehydratase (EC 4.2.1.33). Genes: SAMN05216277_102237 (A0A1I5NX78), SAMN05216277_102238 (A0A1I5NXB4)
  (2R,3S)-3-isopropylmalate = (2S)-2-isopropylmalate [RHEA:32287]
Step 4 of 4: branched-chain-amino-acid transaminase (EC 2.6.1.42). Genes: ilvE (SY89_00608, A0A0P7G992)
  L-leucine + 2-oxoglutarate = 4-methyl-2-oxopentanoate + L-glutamate [RHEA:18321]
  L-isoleucine + 2-oxoglutarate = (S)-3-methyl-2-oxopentanoate + L-glutamate [RHEA:24801]
  L-valine + 2-oxoglutarate = 3-methyl-2-oxobutanoate + L-glutamate [RHEA:24813]
Step 4 of 4: branched-chain-amino-acid transaminase (EC 2.6.1.42). Genes: ilvE (SAMN05216277_10324, A0A1I5PLB2)
  L-valine + 2-oxoglutarate = 3-methyl-2-oxobutanoate + L-glutamate [RHEA:24813]
  L-isoleucine + 2-oxoglutarate = (S)-3-methyl-2-oxopentanoate + L-glutamate [RHEA:24801]
  L-leucine + 2-oxoglutarate = 4-methyl-2-oxopentanoate + L-glutamate [RHEA:18321]
